One subsystem of EMBL GEMs Kangiella koreensis DSM 16069, a genome-scale metabolic model of Kangiella koreensis DSM 16069: 3 reactions and 2 genes.
The model file names no subsystems; reactions are grouped by the subsystem or pathway that their identifiers have in BiGG, VMH, KEGG or MetaCyc, so a group may be only a fragment of its pathway.

reaction | equation | compartment | EC | gene rule | PMID
Agmatine deaminase | Agmatine + H2O → H+ + Ammonium + N-Carbamoylputrescine | cytosol | 3.5.3.12 | WP_012801060.1 | -
N-carbamoylputrescine amidohydrolase | 2 H+ + 2 H2O + N-Carbamoylputrescine → Bicarbonate + Ammonium + Putrescine | cytosol | - | - | -
Nitric Oxide reductase (cytochrome b) periplasmic | Menaquinol 8 [cytosol] + 2 Nitric oxide [periplasm] → Menaquinone 8 [cytosol] + H2O [periplasm] + Nitrous oxide [periplasm] | several | - | WP_015781053.1 | -

Genes: WP_012801060.1, WP_015781053.1

Subsystem: Nitrogen metabolism